(R)-pantothenate biosynthesis in Arenimonas metalli CF5-1

Class: Cofactor biosynthesis. Proteins placed by automatic annotation (unreviewed entries).

Sub-pathway: (R)-pantoate from 3-methyl-2-oxobutanoate
Step 1 of 2: 3-methyl-2-oxobutanoate hydroxymethyltransferase (EC 2.1.2.11). Genes: panB (N787_08490, A0A091B7V5)
  (6R)-5,10-methylene-5,6,7,8-tetrahydrofolate + 3-methyl-2-oxobutanoate + H2O = 2-dehydropantoate + (6S)-5,6,7,8-tetrahydrofolate [RHEA:11824]

Sub-pathway: (R)-pantothenate from (R)-pantoate and beta-alanine
Step 1 of 1: pantoate--beta-alanine ligase (AMP-forming) (EC 6.3.2.1). Genes: panC (N787_08495, A0A091B4Q0)
  (R)-pantoate + beta-alanine + ATP = (R)-pantothenate + AMP + diphosphate + H(+) [RHEA:10912]
